Organism: Steccherinum ochraceum. Proteins placed by automatic annotation (unreviewed entries).

Sub-pathway: allantoate from (S)-allantoin
Step 1 of 1: allantoinase (EC 3.5.2.5). Genes: EIP91_000532 (A0A4R0RU66)
  (S)-allantoin + H2O = allantoate + H(+) [RHEA:17029]

Pathway: (S)-allantoin degradation (nitrogen metabolism) in Steccherinum ochraceum.
